Organism: Helianthus annuus
Source: SunflowerCyc enzyme list, placed on PMN pathways by enzyme name (computationally predicted pathway/genome database)

Steps:
1. a 7,8-dihydrofolate + NADPH + H+ => a tetrahydrofolate + NADP+ (EC 1.5.1.3)
   enzyme: dihydrofolate reductase, encoded by HanXRQChr13g0426581, HanXRQChr14g0444921, HanXRQChr03g0073361, HanXRQChr15g0486871, HanXRQChr02g0046831, HanXRQChr02g0046841
   follows step 3
2. L-serine + a tetrahydrofolate <=> glycine + a 5,10-methylenetetrahydrofolate + H2O (EC 2.1.2.1)
   enzyme: 5,10-methylenetetrahydrofolate:glycine hydroxymethyltransferase, encoded by HanXRQChr16g0511981, HanXRQChr05g0163671, HanXRQChr14g0436381, HanXRQChr14g0455201, HanXRQChr01g0002211, HanXRQChr17g0548331, HanXRQChr06g0181221, HanXRQChr15g0485781, HanXRQChr15g0475391, HanXRQChr11g0324441, HanXRQChr10g0298111
3. a 5,10-methylenetetrahydrofolate + dUMP => dTMP + a 7,8-dihydrofolate (EC 2.1.1.45)
   enzyme: thymidylate synthase, encoded by HanXRQChr13g0426581, HanXRQChr03g0073361, HanXRQChr15g0486871

Genes (17): HanXRQChr13g0426581, HanXRQChr14g0444921, HanXRQChr03g0073361, HanXRQChr15g0486871, HanXRQChr02g0046831, HanXRQChr02g0046841, HanXRQChr16g0511981, HanXRQChr05g0163671, HanXRQChr14g0436381, HanXRQChr14g0455201, HanXRQChr01g0002211, HanXRQChr17g0548331, HanXRQChr06g0181221, HanXRQChr15g0485781, HanXRQChr15g0475391, HanXRQChr11g0324441, HanXRQChr10g0298111

This is the pathway dTMP de novo biosynthesis (mitochondrial)

Identifier: PWY66-385
Pathway class: Nucleoside and Nucleotide Biosynthesis
Evidence in the reference record: computational
